D-Glutamine and D-glutamate metabolism in Chimaeribacter coloradensis
Subsystem of 2060068.4 (emmamglass/ProbioticsAndWomensHealth), a genome-scale metabolic model of Chimaeribacter coloradensis. It holds 4 reactions and 7 genes.
The model file names no subsystems; reactions are grouped by the subsystem or pathway that their identifiers have in BiGG, VMH, KEGG or MetaCyc, so a group may be only a fragment of its pathway.
The model names genes by KEGG entries, such as smar:SM39_3630. These are probably homologs, not this organism's own genes.

reaction | equation | compartment | EC | gene rule | PMID
rxn01153_c: D-Glutamine amidohydrolase | D-Glutamine + H2O → D-Glutamate + NH3 | cytosol | 3.5.1.2, 3.5.1.35, 3.5.1.38 | smar:SM39_3630 or fmi:F0R74_09270 or hht:F506_08165 | -
rxn00193_c: Glutamate Racemase | L-Glutamate ⇌ D-Glutamate | cytosol | 5.1.1.3 | srl:SOD_c45780 | -
rxn02008_c: UDP-N-acetylmuramoyl-L-alanine:D-glutamate ligase(ADP-forming) | UDP-N-acetylmuramoyl-L-alanine + ATP + D-Glutamate → UDP-N-acetylmuramoyl-L-alanyl-D-glutamate + ADP + Phosphate + H+ | cytosol | 6.3.2.9 | srl:SOD_c06250 | -
rxn02286_c: UDP-N-acetylmuramate:L-alanine ligase (ADP-forming) | ATP + L-Alanine + UDP-MurNAc → ADP + Phosphate + H+ + UDP-N-acetylmuramoyl-L-alanine | cytosol | 6.3.2.8 | sof:NCTC11214_00761 or hmo:HM1_2060 | -